EMBL GEMs Porphyrobacter sanguineus DSM 11032: Arginine and proline metabolism
Organism: Porphyrobacter sanguineus DSM 11032
28 reactions and 23 genes.
The model file names no subsystems; reactions are grouped by the subsystem or pathway that their identifiers have in BiGG, VMH, KEGG or MetaCyc, so a group may be only a fragment of its pathway.

reaction | equation | compartment | EC | gene rule | PMID
Acetylornithine deacetylase | N2-Acetyl-L-ornithine + H2O → Acetate + Ornithine | cytosol | 3.5.1.16 | - | -
Ornithine carbamoyltransferase | Carbamoyl phosphate + Ornithine ⇌ L-Citrulline + H+ + Phosphate | cytosol | 2.1.3.3 | WP_072674199.1 | -
Argininosuccinate synthase | L-Aspartate + ATP + L-Citrulline → AMP + N(omega)-(L-Arginino)succinate + H+ + Diphosphate | cytosol | 6.3.4.5 | WP_072675010.1 | -
Argininosuccinate lyase | N(omega)-(L-Arginino)succinate ⇌ L-Arginine + Fumarate | cytosol | 4.3.2.1 | WP_072672855.1 | -
Arginine succinyltransferase | L-Arginine + Succinyl-CoA → CoA + H+ + N2-Succinyl-L-arginine | cytosol | 2.3.1.109 | WP_072673375.1 | -
Succinylarginine dihydrolase | 2 H+ + 2 H2O + N2-Succinyl-L-arginine → CO2 + 2 Ammonium + N2-Succinyl-L-ornithine | cytosol | 3.5.3.23 | WP_072673374.1 or WP_072674198.1 | -
Succinylornithine transaminase | 2-Oxoglutarate + N2-Succinyl-L-ornithine → L-Glutamate + N2-Succinyl-L-glutamate 5-semialdehyde | cytosol | 2.6.1.81 | WP_072673374.1 or WP_072674198.1 | -
N-acetylglutamate synthase | Acetyl-CoA + L-Glutamate → N-Acetyl-L-glutamate + CoA + H+ | cytosol | 2.3.1.1 | WP_072672993.1 | -
Acetylglutamate kinase | N-Acetyl-L-glutamate + ATP → N-Acetyl-L-glutamyl 5-phosphate + ADP | cytosol | 2.7.2.8 | WP_072674685.1 | -
N-acetyl-g-glutamyl-phosphate reductase | N-Acetyl-L-glutamate 5-semialdehyde + NADP+ + Phosphate ⇌ N-Acetyl-L-glutamyl 5-phosphate + H+ + NADPH | cytosol | 1.2.1.38 | WP_072672629.1 | -
Acetylornithine transaminase | N2-Acetyl-L-ornithine + 2-Oxoglutarate ⇌ N-Acetyl-L-glutamate 5-semialdehyde + L-Glutamate | cytosol | 2.6.1.11 | WP_072674198.1 | -
Glutamate 5-kinase | ATP + L-Glutamate → ADP + L-Glutamate 5-phosphate | cytosol | 2.7.2.11 | WP_072672664.1 | -
Glutamate-5-semialdehyde dehydrogenase | L-Glutamate 5-phosphate + H+ + NADPH → L-Glutamate 5-semialdehyde + NADP+ + Phosphate | cytosol | 1.2.1.41 | WP_072675263.1 | -
L-glutamate 5-semialdehyde dehydratase (spontaneous) | L-Glutamate 5-semialdehyde → 1-Pyrroline-5-carboxylate + H+ + H2O | cytosol | - | none (spontaneous) | -
1-pyrroline-5-carboxylate dehydrogenase | 1-Pyrroline-5-carboxylate + 2 H2O + NAD+ → L-Glutamate + H+ + NADH | cytosol | 1.5.1.12 | WP_072675382.1 | -
Pyrroline-5-carboxylate reductase | 1-Pyrroline-5-carboxylate + 2 H+ + NADPH → NADP+ + L-Proline | cytosol | 1.5.1.2 | WP_072672658.1 | -
Proline dehydrogenase | FAD + L-Proline → 1-Pyrroline-5-carboxylate + FADH2 + H+ | cytosol | 1.5.99.8 | WP_072675382.1 | -
Succinylglutamic semialdehyde dehydrogenase | H2O + NAD+ + N2-Succinyl-L-glutamate 5-semialdehyde → 2 H+ + NADH + N2-Succinyl-L-glutamate | cytosol | 1.2.1.71 | WP_072672806.1 | -
Succinylglutamate desuccinylase | H2O + N2-Succinyl-L-glutamate → L-Glutamate + Succinate | cytosol | 3.5.1.96 | - | -
Ornithine Decarboxylase | H+ + Ornithine → CO2 + Putrescine | cytosol | 4.1.1.17 | WP_072672982.1 | -
Putrescine Transaminase | 2-Oxoglutarate + Putrescine → 4-Aminobutanal + L-Glutamate | cytosol | 2.6.1.82 | - | -
Aminobutyraldehyde dehydrogenase | 4-Aminobutanal + H2O + NAD+ → 4-Aminobutanoate + 2 H+ + NADH | cytosol | 1.2.1.3 | WP_072673771.1 | -
4-aminobutyrate transaminase | 4-Aminobutanoate + 2-Oxoglutarate → L-Glutamate + Succinic semialdehyde | cytosol | 2.6.1.19 | WP_072674198.1 | -
Succinate-semialdehyde dehydrogenase (NAD) | H2O + NAD+ + Succinic semialdehyde → 2 H+ + NADH + Succinate | cytosol | 1.2.1.24 | WP_072673492.1 or WP_072674092.1 | -
Succinate-semialdehyde dehydrogenase (NADP) | H2O + NADP+ + Succinic semialdehyde → 2 H+ + NADPH + Succinate | cytosol | 1.2.1.79 | WP_072673492.1 or WP_072674092.1 | -
Ornithine transaminase | 2-Oxoglutarate + Ornithine → L-Glutamate + L-Glutamate 5-semialdehyde | cytosol | 2.6.1.13 | WP_072674198.1 | -
Aminopeptidase (pro-gly) | H2O + L-Prolinylglycine → Glycine + L-Proline | cytosol | - | WP_072672631.1 or WP_072673448.1 or WP_072675370.1 | -
Carbamoyl-phosphate synthase (glutamine-hydrolysing) | 2 ATP + L-Glutamine + H2O + Bicarbonate → 2 ADP + Carbamoyl phosphate + L-Glutamate + 2 H+ + Phosphate | cytosol | 6.3.5.5 | WP_072672892.1 or WP_072672894.1 or (WP_072672892.1 and WP_072672894.1) | -

Genes: WP_072674198.1, WP_072673771.1, WP_072674685.1, WP_072672993.1, WP_072672629.1, WP_072672631.1, WP_072673448.1, WP_072675370.1, WP_072672855.1, WP_072675010.1, WP_072673375.1, WP_072672892.1, WP_072672894.1, WP_072675263.1, WP_072672664.1, WP_072674199.1, WP_072672982.1, WP_072675382.1, WP_072672658.1, WP_072673374.1, WP_072672806.1, WP_072673492.1, WP_072674092.1